Dynlt2
Organism: Rattus norvegicus (translated from human by orthology)
Evidence: text mining, prediction, high-throughput screens or automatic expansion of pathway diagrams; not curated as such by hand
Identifier: A0A0G2K5Q6

Text-mined or predicted regulation:
- Transcription factors without a cited paper, each regulates transcription of Dynlt2: A6HTZ6 [ENCODE-proximal]; Foxp1 [PAZAR, DoRothEA confidence D]; Tfdp1 [ReMap, DoRothEA confidence D]